Organism: Populus trichocarpa
Source: MapMan bin assignment (PLAZA 5.0)

Genes assigned to this bin (1):
- LOC7471430 (vacuolar fusion protein CCZ1 homolog B)

MapMan bin: Vesicle trafficking > post-Golgi trafficking > vesicle tethering > RAB5-RAB7-dependent pathway > MON1-CCZ1 RAB7 nucleotide exchange factor complex > component CCZ1
Identifier: 22.3.4.5.5.2
Parent bin: Vesicle trafficking > post-Golgi trafficking > vesicle tethering > RAB5-RAB7-dependent pathway > MON1-CCZ1 RAB7 nucleotide exchange factor complex
